S-adenosyl-L-methionine biosynthesis in Wenxinia marina DSM 24838

Class: Amino-acid biosynthesis. Proteins placed by automatic annotation (unreviewed entries).

Sub-pathway: S-adenosyl-L-methionine from L-methionine
Step 1 of 1: methionine adenosyltransferase (EC 2.5.1.6). Genes: metK (Wenmar_03988, A0A0D0Q4V4)
  L-methionine + ATP + H2O = S-adenosyl-L-methionine + phosphate + diphosphate [RHEA:21080]
